One subsystem of KBase model GCF_000328685.1, a genome-scale metabolic model of Natronococcus occultus SP4: 18 reactions and 14 genes.
The model file names no subsystems; reactions are grouped by the subsystem or pathway that their identifiers have in BiGG, VMH, KEGG or MetaCyc, so a group may be only a fragment of its pathway.

1. ATP:shikimate 3-phosphotransferase, EC 2.7.1.71
   ATP + Shikimate <-> ADP + H+ + 3-phosphoshikimate  (cytosol)
   Genes: NATOC_RS15955
   KEGG R02412

2. Phosphoenolpyruvate:3-phosphoshikimate 5-O-(1-carboxyvinyl)-transferase, EC 2.5.1.19
   Phosphoenolpyruvate + 3-phosphoshikimate <-> Phosphate + 5-O--1-Carboxyvinyl-3-phosphoshikimate  (cytosol)
   Genes: aroA [NATOC_RS04395]
   KEGG R03460

3. 5-O-(1-Carboxyvinyl)-3-phosphoshikimate phosphate-lyase (chorismate-forming), EC 4.2.3.5
   5-O--1-Carboxyvinyl-3-phosphoshikimate -> Phosphate + Chorismate  (cytosol)
   Genes: aroC [NATOC_RS04360]
   KEGG R01714

4. Chorismate pyruvate-lyase (amino-accepting), EC 4.1.3.27
   L-Glutamine + Chorismate -> Pyruvate + L-Glutamate + H+ + Anthranilate  (cytosol)
   Genes: trpG [NATOC_RS18135]
   KEGG R00986

5. N-(5-Phospho-D-ribosyl)anthranilate:pyrophosphate phosphoribosyl-transferase, EC 2.4.2.18
   Anthranilate + PRPP -> PPi + H+ + N-5-phosphoribosyl-anthranilate  (cytosol)
   Genes: trpD [NATOC_RS18120]
   KEGG R01073

6. N-(5-Phospho-beta-D-ribosyl)anthranilate ketol-isomerase, EC 5.3.1.24
   N-5-phosphoribosyl-anthranilate <-> 1-(2-carboxyphenylamino)-1-deoxyribulose 5-phosphate  (cytosol)
   Genes: NATOC_RS18125
   KEGG R03509

7. 1-(2-Carboxyphenylamino)-1-deoxy-D-ribulose-5-phosphate carboxy-lyase(cyclizing), EC 4.1.1.48
   H+ + 1-(2-carboxyphenylamino)-1-deoxyribulose 5-phosphate -> H2O + CO2 + Indoleglycerol phosphate  (cytosol)
   Genes: trpC [NATOC_RS03090]
   KEGG R03508

8. (1S,2R)-1-C-(indol-3-yl)glycerol 3-phosphate D-glyceraldehyde-3-phosphate-lyase, EC 4.1.2.8, 4.2.1.20
   Indoleglycerol phosphate <-> Glyceraldehyde3-phosphate + indol  (cytosol)
   Genes: trpB [NATOC_RS03085] and trpB [NATOC_RS09995] and trpA [NATOC_RS03080]
   KEGG R02340

9. L-serine hydro-lyase (adding indole; L-tryptophan-forming), EC 4.2.1.122, 4.2.1.20
   L-Serine + indol -> H2O + L-Tryptophan  (cytosol)
   Genes: trpB [NATOC_RS03085] and trpB [NATOC_RS09995] and trpA [NATOC_RS03080]
   KEGG R00674

10. chorismate pyruvate-lyase (amino-accepting; anthranilate-forming), EC 4.1.3.27
   NH3 + Chorismate -> H2O + Pyruvate + H+ + Anthranilate  (cytosol)
   Genes: trpG [NATOC_RS18135]
   KEGG R00985

11. Chorismate pyruvatemutase, EC 5.4.99.5
   Chorismate -> Prephenate  (cytosol)
   KEGG R01715

12. prephenate hydro-lyase (decarboxylating; phenylpyruvate-forming), EC 4.2.1.51, 4.2.1.91
   H+ + Prephenate -> H2O + CO2 + Phenylpyruvate  (cytosol)
   Genes: pheA [NATOC_RS11985]
   KEGG R01373

13. L-arogenate:2-oxoglutarate aminotransferase, EC 2.6.1.57, 2.6.1.78
   Oxaloacetate + Pretyrosine <-> L-Aspartate + Prephenate  (cytosol)
   Genes: hisC [NATOC_RS17235]
   KEGG R01731

14. Shikimate:NADP+ 3-oxidoreductase, EC 1.1.1.25, 1.1.1.282
   NADP + Shikimate <-> NADPH + H+ + 3-Dehydroshikimate  (cytosol)
   Genes: NATOC_RS03340
   KEGG R02413

15. L-arogenate:NADP+ oxidoreductase, EC 1.3.1.78, 1.3.1.79
   NADP + Pretyrosine -> NADPH + CO2 + L-Tyrosine  (cytosol)
   KEGG R00733

16. Phosphoenolpyruvate:D-erythrose-4-phosphate C-(1-carboxyvinyl)transferase (phosphate hydrolysing, 2-carboxy-2-oxoethyl-forming), EC 2.5.1.54, 4.1.2.15
   H2O + Phosphoenolpyruvate + D-Erythrose4-phosphate -> Phosphate + DAHP  (cytosol)
   KEGG R01826

17. 2-Dehydro-3-deoxy-D-arabino-heptonate 7-phosphate phosphate-lyase (cyclyzing), EC 4.2.3.4
   DAHP -> Phosphate + 5-Dehydroquinate  (cytosol)
   Genes: NATOC_RS03045
   KEGG R03083

18. 3-Dehydroquinate hydro-lyase, EC 4.2.1.10
   5-Dehydroquinate -> H2O + 3-Dehydroshikimate  (cytosol)
   Genes: NATOC_RS03000
   KEGG R03084

Genes: trpB, trpA, NATOC_RS15955, NATOC_RS03045, trpG, NATOC_RS03340, pheA, aroC, hisC, NATOC_RS18125, trpD, aroA, NATOC_RS03000, trpC

Subsystem: Phenylalanine, tyrosine and tryptophan biosynthesis